Siroheme biosynthesis in Monosporascus ibericus

Class: Porphyrin-containing compound metabolism. Proteins placed by automatic annotation (unreviewed entries).

Sub-pathway: sirohydrochlorin from precorrin-2
Step 1 of 1: precorrin-2 dehydrogenase (EC 1.3.1.76). Genes: DL764_006357 (A0A4Q4T7F1)
  precorrin-2 + NAD(+) = sirohydrochlorin + NADH + 2 H(+) [RHEA:15613]
